Organism: Lactuca sativa
Source: MapMan bin assignment (PLAZA 5.0)

MUS81-dependent (2):
Lsat_1_v5_gn_4_138380, Lsat_1_v5_gn_9_47141

MUS81-independent (4):
Lsat_1_v5_gn_1_69581, Lsat_1_v5_gn_2_66140, Lsat_1_v5_gn_4_113721, Lsat_1_v5_gn_1_69000

Holliday junction resolvase (1):
Lsat_1_v5_gn_3_135660

Holliday junction resolvase (1):
Lsat_1_v5_gn_3_64061

MapMan bin: Cell cycle organisation > mitosis and meiosis > meiotic recombination > meiotic crossover > class II interference-insensitive crossover pathway
Identifier: 13.3.5.5.2
Parent bin: Cell cycle organisation > mitosis and meiosis > meiotic recombination > meiotic crossover
Child terms with annotated genes: Cell cycle organisation > mitosis and meiosis > meiotic recombination > meiotic crossover > class II interference-insensitive crossover pathway > MUS81-dependent pathway (2); Cell cycle organisation > mitosis and meiosis > meiotic recombination > meiotic crossover > class II interference-insensitive crossover pathway > MUS81-independent pathway (4); Cell cycle organisation > mitosis and meiosis > meiotic recombination > meiotic crossover > class II interference-insensitive crossover pathway > Holliday junction resolvase (GEN1) (1); Cell cycle organisation > mitosis and meiosis > meiotic recombination > meiotic crossover > class II interference-insensitive crossover pathway > Holliday junction resolvase (SEND1) (1)
